Molybdopterin biosynthesis in Gordonia aichiensis NBRC 108223

Class: Cofactor biosynthesis. Proteins placed by automatic annotation (unreviewed entries).

Member: molybdopterin molybdotransferase (EC 2.10.1.1). Genes: moeA (GOACH_04_02100, L7KGR2), moeA (GOACH_07_02180, L7KLV1)
  adenylyl-molybdopterin + molybdate = Mo-molybdopterin + AMP + H(+) [RHEA:35047]
Member: GTP 3',8-cyclase (EC 4.1.99.22). Genes: moaA (GOACH_07_00320, L7KM01)
  GTP + AH2 + S-adenosyl-L-methionine = (8S)-3',8-cyclo-7,8-dihydroguanosine 5'-triphosphate + 5'-deoxyadenosine + L-methionine + A + H(+) [RHEA:49576]
Member: cyclic pyranopterin monophosphate synthase (EC 4.6.1.17). Genes: moaC (GOACH_07_00260, L7KLZ6)
  (8S)-3',8-cyclo-7,8-dihydroguanosine 5'-triphosphate = cyclic pyranopterin phosphate + diphosphate [RHEA:49580]
Other members. Genes: moaB (GOACH_07_00270, L7KJF7)
